Organism: Homo sapiens

Components:
- PYCR1 (Pyrroline-5-carboxylate reductase 1, mitochondrial, UniProt P32322)
- OXA1L (Mitochondrial inner membrane protein OXA1L, UniProt Q15070)
- TIMM50 (Mitochondrial import inner membrane translocase subunit TIM50, UniProt Q3ZCQ8)
- GCDH (Glutaryl-CoA dehydrogenase, mitochondrial, UniProt Q92947)
- UNC45A (Protein unc-45 homolog A, UniProt Q9H3U1)
- AASS (Alpha-aminoadipic semialdehyde synthase, mitochondrial, UniProt Q9UDR5)
- AFG3L2 (Mitochondrial inner membrane m-AAA protease component AFG3L2, UniProt Q9Y4W6)

hu.MAP: huMAP3_08568.1
Evidence: machine learning method evidence used in automatic assertion (ECO:0008004)

Complex: Predicted complex AASS-AFG3L2-GCDH-OXA1L and others
Complex Portal accession: CPX-18783